Protein modification > phosphorylation > TKL protein kinase superfamily
Selaginella moellendorffii, MapMan bin assignment (PLAZA 5.0)

Identifier: 18.4.1
Parent bin: Protein modification > phosphorylation
Child terms with annotated genes: Protein modification > phosphorylation > TKL protein kinase superfamily > protein kinase (LRR-I) (4); Protein modification > phosphorylation > TKL protein kinase superfamily > LRR-X protein kinase families (9); Protein modification > phosphorylation > TKL protein kinase superfamily > protein kinase (LRR-XI) (14); Protein modification > phosphorylation > TKL protein kinase superfamily > protein kinase (LRR-XII) (3); Protein modification > phosphorylation > TKL protein kinase superfamily > LRR-XIII protein kinase families (4); Protein modification > phosphorylation > TKL protein kinase superfamily > protein kinase (LRR-XIV) (2); Protein modification > phosphorylation > TKL protein kinase superfamily > protein kinase (LRR-XV) (1); Protein modification > phosphorylation > TKL protein kinase superfamily > protein kinase (CrlRLK1) (3); Protein modification > phosphorylation > TKL protein kinase superfamily > protein kinase (Extensin) (6); Protein modification > phosphorylation > TKL protein kinase superfamily > protein kinase (L-lectin) (8); Protein modification > phosphorylation > TKL protein kinase superfamily > protein kinase (LRR-II) (4); Protein modification > phosphorylation > TKL protein kinase superfamily > protein kinase (LRK10-1-like) (2); Protein modification > phosphorylation > TKL protein kinase superfamily > protein kinase (LysM) (6); Protein modification > phosphorylation > TKL protein kinase superfamily > protein kinase (PERK) (5); Protein modification > phosphorylation > TKL protein kinase superfamily > protein kinase (RKF3) (2); Protein modification > phosphorylation > TKL protein kinase superfamily > G-Lectin protein kinase families (1); Protein modification > phosphorylation > TKL protein kinase superfamily > protein kinase (WAK/WAKL) (1); Protein modification > phosphorylation > TKL protein kinase superfamily > protein kinase (Crinkly-like) (1); Protein modification > phosphorylation > TKL protein kinase superfamily > protein kinase (C-Lectin) (1); Protein modification > phosphorylation > TKL protein kinase superfamily > URK kinase families (2); Protein modification > phosphorylation > TKL protein kinase superfamily > protein kinase (LRR-III) (12); Protein modification > phosphorylation > TKL protein kinase superfamily > protein kinase (MAP3K-RAF) (20); Protein modification > phosphorylation > TKL protein kinase superfamily > MLK protein kinase families (3); Protein modification > phosphorylation > TKL protein kinase superfamily > protein kinase (PERK-related) (2); Protein modification > phosphorylation > TKL protein kinase superfamily > receptor-like protein kinase (RLCK-IV) (3); Protein modification > phosphorylation > TKL protein kinase superfamily > receptor-like protein kinase (RLCK-V) (6); Protein modification > phosphorylation > TKL protein kinase superfamily > receptor-like protein kinase (RLCK-VI) (3); Protein modification > phosphorylation > TKL protein kinase superfamily > RLCK-VII receptor-like protein kinase families (8); Protein modification > phosphorylation > TKL protein kinase superfamily > RLCK-VIII receptor-like protein kinase families (5); Protein modification > phosphorylation > TKL protein kinase superfamily > RLCK-IX receptor-like protein kinase families (4); Protein modification > phosphorylation > TKL protein kinase superfamily > protein kinase (LRR-IV) (1); Protein modification > phosphorylation > TKL protein kinase superfamily > receptor-like protein kinase (RLCK-X) (3); Protein modification > phosphorylation > TKL protein kinase superfamily > receptor-like protein kinase (RLCK-XI) (3); Protein modification > phosphorylation > TKL protein kinase superfamily > receptor-like protein kinase (RLCK-XII) (1); Protein modification > phosphorylation > TKL protein kinase superfamily > receptor-like protein kinase (RLCK-XV) (4); Protein modification > phosphorylation > TKL protein kinase superfamily > protein kinase (LRR-V) (3); Protein modification > phosphorylation > TKL protein kinase superfamily > LRR-VI protein kinase families (5); Protein modification > phosphorylation > TKL protein kinase superfamily > protein kinase (LRR-VII) (6); Protein modification > phosphorylation > TKL protein kinase superfamily > LRR-VIII protein kinase families (6); Protein modification > phosphorylation > TKL protein kinase superfamily > protein kinase (LRR-IX) (4)

Protein modification > phosphorylation > TKL protein kinase superfamily > protein kinase (LRR-I) (4):
- SMO143G0051
- SMO169G0284
- SMO228G0048
- SMO365G0001

Protein modification > phosphorylation > TKL protein kinase superfamily > LRR-X protein kinase families (9):
SMO092G0002, SMO116G0416, SMO145G0052, SMO195G0038, SMO271G0132, SMO351G0366, SMO361G0417, SMO364G0553, SMO367G0682

Protein modification > phosphorylation > TKL protein kinase superfamily > protein kinase (LRR-XI) (14):
SMO367G1172 SMO364G0752 SMO116G0101 SMO145G0070 SMO111G0001 SMO200G0215 SMO118G0159 SMO147G0081 SMO116G0208 SMO347G0237 SMO361G0538 SMO364G0292 SMO358G0056 SMO361G0712

Protein modification > phosphorylation > TKL protein kinase superfamily > protein kinase (LRR-XII) (3):
SMO147G0081, SMO203G0140, SMO358G0651

Protein modification > phosphorylation > TKL protein kinase superfamily > LRR-XIII protein kinase families (4):
SMO116G0491, SMO139G0058, SMO141G0132, SMO196G0266

Protein modification > phosphorylation > TKL protein kinase superfamily > protein kinase (LRR-XIV) (2):
SMO141G0253 SMO228G0150

Protein modification > phosphorylation > TKL protein kinase superfamily > protein kinase (LRR-XV) (1):
SMO196G0189

Protein modification > phosphorylation > TKL protein kinase superfamily > protein kinase (CrlRLK1) (3):
- SMO147G0149
- SMO364G0747
- SMO365G0033

Protein modification > phosphorylation > TKL protein kinase superfamily > protein kinase (Extensin) (6):
SMO334G0110, SMO134G0194, SMO201G0232, SMO356G0282, SMO134G0183, SMO139G0068

Protein modification > phosphorylation > TKL protein kinase superfamily > protein kinase (L-lectin) (8):
SMO358G0361, SMO165G0025, SMO351G0415, SMO134G0045, SMO223G0024, SMO351G0255, SMO266G0102, SMO351G0475

Protein modification > phosphorylation > TKL protein kinase superfamily > protein kinase (LRR-II) (4):
SMO172G0128, SMO347G0149, SMO347G0220, SMO351G0445

Protein modification > phosphorylation > TKL protein kinase superfamily > protein kinase (LRK10-1-like) (2):
- SMO367G0200
- SMO119G0074

Protein modification > phosphorylation > TKL protein kinase superfamily > protein kinase (LysM) (6):
- SMO081G0001
- SMO118G0326
- SMO133G0013
- SMO143G0183
- SMO143G0296
- SMO171G0103

Protein modification > phosphorylation > TKL protein kinase superfamily > protein kinase (PERK) (5):
- SMO164G0025
- SMO164G0047
- SMO164G0175
- SMO292G0024
- SMO358G0473

Protein modification > phosphorylation > TKL protein kinase superfamily > protein kinase (RKF3) (2):
SMO141G0061 SMO329G0032

Protein modification > phosphorylation > TKL protein kinase superfamily > G-Lectin protein kinase families (1):
- SMO356G0080

Protein modification > phosphorylation > TKL protein kinase superfamily > protein kinase (WAK/WAKL) (1):
- SMO347G0633

Protein modification > phosphorylation > TKL protein kinase superfamily > protein kinase (Crinkly-like) (1):
SMO244G0095

Protein modification > phosphorylation > TKL protein kinase superfamily > protein kinase (C-Lectin) (1):
SMO356G0483

Protein modification > phosphorylation > TKL protein kinase superfamily > URK kinase families (2):
SMO117G0165, SMO334G0029

Protein modification > phosphorylation > TKL protein kinase superfamily > protein kinase (LRR-III) (12):
- SMO119G0419
- SMO134G0291
- SMO147G0219
- SMO174G0237
- SMO266G0104
- SMO276G0036
- SMO348G0014
- SMO348G0094
- SMO351G0657
- SMO358G0060
- SMO358G0187
- SMO367G0714

Protein modification > phosphorylation > TKL protein kinase superfamily > protein kinase (MAP3K-RAF) (20):
SMO351G0387, SMO266G0109, SMO134G0188, SMO239G0195, SMO196G0262, SMO332G0014, SMO116G0005, SMO196G0160, SMO340G0254, SMO169G0229, SMO116G0297, SMO228G0190, SMO361G0324, SMO172G0076, SMO329G0043, SMO348G0065, SMO134G0051, SMO348G0044, SMO117G0323, SMO358G0077

Protein modification > phosphorylation > TKL protein kinase superfamily > MLK protein kinase families (3):
- SMO115G0162
- SMO146G0353
- SMO143G0194

Protein modification > phosphorylation > TKL protein kinase superfamily > protein kinase (PERK-related) (2):
- SMO119G0274
- SMO356G0621

Protein modification > phosphorylation > TKL protein kinase superfamily > receptor-like protein kinase (RLCK-IV) (3):
SMO134G0038, SMO364G0232, SMO143G0063

Protein modification > phosphorylation > TKL protein kinase superfamily > receptor-like protein kinase (RLCK-V) (6):
SMO174G0191, SMO198G0068, SMO236G0120, SMO347G0249, SMO356G0019, SMO364G0188

Protein modification > phosphorylation > TKL protein kinase superfamily > receptor-like protein kinase (RLCK-VI) (3):
SMO137G0015, SMO356G0290, SMO356G0517

Protein modification > phosphorylation > TKL protein kinase superfamily > RLCK-VII receptor-like protein kinase families (8):
- SMO358G0510
- SMO165G0145
- SMO358G0485
- SMO174G0002
- SMO145G0168
- SMO353G0262
- SMO133G0005
- SMO118G0256

Protein modification > phosphorylation > TKL protein kinase superfamily > RLCK-VIII receptor-like protein kinase families (5):
SMO114G0036, SMO143G0005, SMO166G0044, SMO201G0232, SMO358G0069

Protein modification > phosphorylation > TKL protein kinase superfamily > RLCK-IX receptor-like protein kinase families (4):
SMO228G0057, SMO325G0001, SMO329G0025, SMO365G0035

Protein modification > phosphorylation > TKL protein kinase superfamily > protein kinase (LRR-IV) (1):
- SMO266G0001

Protein modification > phosphorylation > TKL protein kinase superfamily > receptor-like protein kinase (RLCK-X) (3):
SMO116G0338 SMO364G0073 SMO084G0002

Protein modification > phosphorylation > TKL protein kinase superfamily > receptor-like protein kinase (RLCK-XI) (3):
- SMO239G0032
- SMO364G0883
- SMO197G0044

Protein modification > phosphorylation > TKL protein kinase superfamily > receptor-like protein kinase (RLCK-XII) (1):
- SMO139G0020

Protein modification > phosphorylation > TKL protein kinase superfamily > receptor-like protein kinase (RLCK-XV) (4):
SMO116G0378, SMO144G0079, SMO145G0042, SMO197G0074

Protein modification > phosphorylation > TKL protein kinase superfamily > protein kinase (LRR-V) (3):
SMO203G0068, SMO364G0528, SMO200G0234

Protein modification > phosphorylation > TKL protein kinase superfamily > LRR-VI protein kinase families (5):
SMO167G0021, SMO270G0105, SMO340G0093, SMO347G0077, SMO347G0121

Protein modification > phosphorylation > TKL protein kinase superfamily > protein kinase (LRR-VII) (6):
SMO347G0297, SMO259G0026, SMO356G0410, SMO307G0069, SMO147G0018, SMO235G0007

Protein modification > phosphorylation > TKL protein kinase superfamily > LRR-VIII protein kinase families (6):
SMO119G0504, SMO337G0023, SMO353G0370, SMO361G0541, SMO361G0704, SMO364G0096

Protein modification > phosphorylation > TKL protein kinase superfamily > protein kinase (LRR-IX) (4):
SMO197G0030, SMO141G0092, SMO172G0007, SMO174G0257
